Organism: Actinidia rufa. Proteins placed by automatic annotation (unreviewed entries).

Sub-pathway: 2-dehydro-3-deoxy-D-gluconate from pectin
Step 1 of 5: pectinesterase (EC 3.1.1.11). Genes: Acr_00g0012760 (A0A7J0D9U9), Acr_00g0013480 (A0A7J0DA65), Acr_00g0021350 (A0A7J0DE22), Acr_00g0035270 (A0A7J0DGM8), Acr_00g0057690 (A0A7J0DMM2), Acr_00g0057700 (A0A7J0DMN9), Acr_00g0057680 (A0A7J0DN70), Acr_00g0070970 (A0A7J0DRM7), Acr_00g0068530 (A0A7J0DSU6), Acr_00g0078730 (A0A7J0DW23), Acr_00g0087710 (A0A7J0DXD3), Acr_00g0097620 (A0A7J0E1E5), Acr_01g0002600 (A0A7J0E1T2), Acr_01g0009510 (A0A7J0E4D8), Acr_01g0011970 (A0A7J0E4L8), Acr_02g0000780 (A0A7J0E5Y1), Acr_01g0011960 (A0A7J0E6V1), Acr_03g0001950 (A0A7J0EAA2), Acr_02g0012090 (A0A7J0EAL2), Acr_03g0003260 (A0A7J0EB83), Acr_03g0001930 (A0A7J0EBY5), Acr_03g0000510 (A0A7J0ECA4), Acr_03g0008540 (A0A7J0ECG6), Acr_03g0010870 (A0A7J0ECW6), Acr_03g0016660 (A0A7J0EEX1), Acr_05g0011800 (A0A7J0EM45), Acr_05g0011790 (A0A7J0EMK8), Acr_06g0009480 (A0A7J0ER90), Acr_06g0016910 (A0A7J0ETE0), Acr_08g0010340 (A0A7J0F1R4), Acr_08g0019220 (A0A7J0F564), Acr_11g0015620 (A0A7J0FFM6), Acr_11g0015630 (A0A7J0FH68), Acr_12g0004100 (A0A7J0FI54), Acr_12g0011110 (A0A7J0FIQ7), Acr_12g0011290 (A0A7J0FIQ9), Acr_12g0011100 (A0A7J0FK94), Acr_12g0011300 (A0A7J0FKB1), Acr_16g0009800 (A0A7J0G098), Acr_17g0000370 (A0A7J0G0L0), Acr_17g0000670 (A0A7J0G0P1), Acr_16g0009810 (A0A7J0G0S2), Acr_17g0000600 (A0A7J0G160), Acr_17g0001460 (A0A7J0G1B5), Acr_17g0001500 (A0A7J0G1B8), Acr_17g0001450 (A0A7J0G1C1), Acr_17g0009060 (A0A7J0G3H1), Acr_17g0009050 (A0A7J0G3H5), Acr_17g0011130 (A0A7J0G423), Acr_19g0001060 (A0A7J0G8Q8), Acr_19g0001180 (A0A7J0G8T1), Acr_19g0003150 (A0A7J0G9I8), Acr_20g0008670 (A0A7J0GE45), Acr_20g0009290 (A0A7J0GED1), Acr_22g0008840 (A0A7J0GL01), Acr_24g0000470 (A0A7J0GSQ1), Acr_24g0007240 (A0A7J0GVJ8), Acr_24g0014000 (A0A7J0GWI5), Acr_24g0013990 (A0A7J0GWI9), Acr_26g0001810 (A0A7J0H1Q9), Acr_28g0000920 (A0A7J0H8F6), Acr_28g0000890 (A0A7J0H9E4), Acr_29g0008240 (A0A7J0HF35), Acr_29g0011300 (A0A7J0HFX5)
  [(1->4)-alpha-D-galacturonosyl methyl ester](n) + n H2O = [(1->4)-alpha-D-galacturonosyl](n) + n methanol + n H(+) [RHEA:22380]

Not placed at a step:
Member: phosphoglycerate mutase (2,3-diphosphoglycerate-dependent) (EC 5.4.2.11); phosphoglycerate mutase (2,3-diphosphoglycerate-independent) (EC 5.4.2.12). Genes: Acr_23g0007030 (A0A7J0GNJ4)
  (2R)-2-phosphoglycerate = (2R)-3-phosphoglycerate [RHEA:15901]
Other members. Genes: Acr_00g0016480 (A0A7J0DB61), Acr_00g0078470 (A0A7J0DTP8), Acr_00g0077860 (A0A7J0DTR0), Acr_00g0100100 (A0A7J0DZP6), Acr_00g0094440 (A0A7J0DZU5), Acr_01g0012470 (A0A7J0E4S0), Acr_02g0008250 (A0A7J0E885), Acr_03g0009460 (A0A7J0ECV0), Acr_08g0001220 (A0A7J0EZU4), Acr_08g0017020 (A0A7J0F4G5), Acr_15g0009910 (A0A7J0FUM8), Acr_18g0005130 (A0A7J0G6C3), Acr_19g0005610 (A0A7J0GA01), Acr_22g0000870 (A0A7J0GIP9), Acr_26g0008970 (A0A7J0H3E8), Acr_28g0008660 (A0A7J0HB21)

Pathway: pectin degradation (glycan metabolism) in Actinidia rufa.
